A KEGG organism pathway
Organism: Fructilactobacillus sanfranciscensis (Prokaryotes > Bacteria > Bacilli > Fructilactobacillus)
The steps and any description are KEGG's general ones. This genome's genes are matched to them by orthology.

Reactions
* L-Selenomethionine => Selenomethionyl-tRNA(Met). ATP + L-Selenomethionine + tRNA(Met) <=> AMP + Diphosphate + Selenomethionyl-tRNA(Met) (R04773, EC 6.1.1.10). Catalysed by methionyl-tRNA synthetase: metG (LSA_03960).
* Selenite => Hydrogen selenide. Hydrogen selenide + 3 NADP+ + 3 H2O <=> Selenite + 3 NADPH + 5 H+ (R03596, EC 1.8.1.9). Catalysed by thioredoxin reductase (NADPH): trxB (LSA_05170).
* Methylselenic acid => Methaneselenol. 2 NADPH + 2 H+ + Methylselenic acid <=> 2 NADP+ + 2 H2O + Methaneselenol (R09372, EC 1.8.1.9). Catalysed by thioredoxin reductase (NADPH): trxB.

This pathway is Selenocompound metabolism - Fructilactobacillus sanfranciscensis.
KEGG pathway lsn00450
Class: Metabolism > Metabolism of other amino acids
